One subsystem of EMBL GEMs Frankia elaeagni BMG5 12, a genome-scale metabolic model of Frankia elaeagni BMG5 12: 5 reactions and 4 genes.
The model file names no subsystems; reactions are grouped by the subsystem or pathway that their identifiers have in BiGG, VMH, KEGG or MetaCyc, so a group may be only a fragment of its pathway.

- H2O + 2-Methylprop-2-enoyl-CoA → (S)-3-Hydroxyisobutyryl-CoA in the cytosol. 3-hydroxyacyl-CoA dehydratase (3-hydroxyisobutyryl-CoA) (mitochondria) (EC 4.2.1.17), no gene assigned.
- H2O + Trans-2-Methylbut-2-enoyl-CoA ⇌ (S)-3-Hydroxy-2-methylbutyryl-CoA in the cytosol. 2 Methylprop 2 enoyl CoA  2 Methylbut 2 enoyl CoA (EC 4.2.1.17), encoded by WP_018636829.1 or WP_018638714.1.
- NAD+ + (S)-3-Hydroxy-2-methylbutyryl-CoA ⇌ H+ + NADH + 2-Methyl-3-acetoacetyl-CoA in the cytosol. 3 hydroxyacyl CoA dehydrogenase  2 Methylacetoacetyl CoA (EC 1.1.1.35), no gene assigned.
- CoA + 2-Methyl-3-acetoacetyl-CoA → Acetyl-CoA + Propanoyl-CoA in the cytosol. 2-Methylacetyl-CoA thiolase (EC 2.3.1.9), encoded by WP_018639144.1 or WP_026311159.1.
- (S)-3-Methyl-2-oxopentanoate + CoA + NAD+ → CO2 + NADH + 2-Methylbutanoyl-CoA in the cytosol. 2-oxoisovalerate dehydrogenase (acylating; 3-methyl-2-oxopentanoate) (EC 1.2.1.25), no gene assigned.

Genes: WP_018636829.1, WP_018638714.1, WP_018639144.1, WP_026311159.1

Subsystem: Valine, leucine and isoleucine degradation